Oxidoreductases: acting on iron-sulfur proteins as donors (EC 1.18) in the metabolic network rhea_BRADU of Bradyrhizobium diazoefficiens (strain JCM 10833 / BCRC 13528 / IAM 13628 / NBRC 14792 / USDA 110)

- ferredoxin--NADP(+) reductase: 2 oxidized [2Fe-2S]-[ferredoxin] + NADPH <=> 2 reduced [2Fe-2S]-[ferredoxin] + NADP(+) [generic compartment 1]. Genes: AAV28_RS26335. EC 1.18.1.2
- nitrogenase: 8 oxidized [2Fe-2S]-[ferredoxin] + H2 + 16 ADP + 2 NH4(+) + 16 phosphate <=> 8 reduced [2Fe-2S]-[ferredoxin] + 16 ATP + N2 + 16 H2O [generic compartment 1]. Genes: blr1743 or blr1769 or blr1744. EC 1.18.6.1
